L-lysine degradation via saccharopine pathway in Rummeliibacillus stabekisii

Class: Amino-acid degradation. Proteins placed by automatic annotation (unreviewed entries).

Sub-pathway: glutaryl-CoA from L-lysine
Step 6 of 6: dihydrolipoyllysine-residue succinyltransferase (EC 2.3.1.61). Genes: ATY39_07275 (A0A143HC49)
  N(6)-[(R)-dihydrolipoyl]-L-lysyl-[protein] + succinyl-CoA = N(6)-[(R)-S(8)-succinyldihydrolipoyl]-L-lysyl-[protein] + CoA [RHEA:15213]
